Glycine and Serine Metabolism in Piscibacillus halophilus DSM 21633
Subsystem of EMBL GEMs Piscibacillus halophilus DSM 21633, a genome-scale metabolic model of Piscibacillus halophilus DSM 21633. It holds 7 reactions and 11 genes.
The model file names no subsystems; reactions are grouped by the subsystem or pathway that their identifiers have in BiGG, VMH, KEGG or MetaCyc, so a group may be only a fragment of its pathway.

reaction | equation | compartment | EC | gene rule | PMID
Glycerate kinase | ATP + (R)-Glycerate => D-Glycerate 2-phosphate + ADP + H+ | cytosol | 2.7.1.31 | WP_091773050.1 | -
Phosphoglycerate dehydrogenase | 3-Phospho-D-glycerate + NAD+ => 3-Phosphohydroxypyruvate + H+ + NADH | cytosol | 1.1.1.95 | WP_091775059.1 or WP_091775822.1 | -
Phosphoserine transaminase | 3-Phosphohydroxypyruvate + L-Glutamate => 2-Oxoglutarate + O-Phospho-L-serine | cytosol | 2.6.1.52 | - | -
Phosphoserine phosphatase (L-serine) | H2O + O-Phospho-L-serine => Phosphate + L-Serine | cytosol | 3.1.3.3 | WP_091772988.1 or WP_091776189.1 | -
Glycine hydroxymethyltransferase, reversible | L-Serine + 5,6,7,8-Tetrahydrofolate <=> Glycine + H2O + 5,10-Methylenetetrahydrofolate | cytosol | 2.1.2.1 | WP_091773823.1 or WP_091774810.1 | -
Glycine C-acetyltransferase | Acetyl-CoA + Glycine <=> L-2-Amino-3-oxobutanoate + CoA | cytosol | 2.3.1.37 | WP_091773084.1 | -
L-serine deaminase | L-Serine => Ammonium + Pyruvate | cytosol | 4.3.1.19 | WP_091773697.1 or (WP_091772043.1 and WP_091772044.1) | -

Genes: WP_091773823.1, WP_091774810.1, WP_091773084.1, WP_091773050.1, WP_091775059.1, WP_091775822.1, WP_091772988.1, WP_091776189.1, WP_091773697.1, WP_091772043.1, WP_091772044.1